EMBL GEMs Draconibacterium orientale FH5: Reactions with no subsystem
Organism: Draconibacterium orientale FH5
13 reactions and 11 genes.

1. Glutathione peroxidase
   Oxidized glutathione + 2 H2O <=> 2 Reduced glutathione + Hydrogen peroxide  (extracellular space)
   Genes: BMW53_RS19565

2. IMP cyclohydrolase, EC 3.5.4.10
   5-Formamido-1-(5-phospho-D-ribosyl)imidazole-4-carboxamide => H2O + IMP  (cytosol)
   Genes: purH

3. Acetohydroxy acid isomeroreductase, EC 1.1.1.86
   (S)-2-Acetolactate + H+ + NADPH => (R)-2,3-Dihydroxy-3-methylbutanoate + NADP+  (cytosol)
   Genes: ilvC

4. Phosphoglycerate kinase
   3-Phospho-D-glyceroyl phosphate + ADP <=> 3-Phospho-D-glycerate + ATP  (cytosol)
   Genes: BMW53_RS02160

5. Phosphoglycerate mutase, EC 5.4.2.12
   3-Phospho-D-glycerate <=> D-Glycerate 2-phosphate  (cytosol)
   Genes: gpmI or BMW53_RS16320

6. PPGKr, EC 3.1.3.9
   D-Glucose 6-phosphate + H2O => D-Glucose + Phosphate  (cytosol)
   Genes: ppgK

7. SCYSSL
   2 Reduced glutathione + S-Sulfo-L-cysteine <=> L-Cysteine + Oxidized glutathione + H+ + Sulfite  (cytosol)

8. Biomass reaction
   0.000215957 10-Formyltetrahydrofolate + 0.497466 L-Alanine + 0.000215957 S-Adenosyl-L-methionine + 0.286451 L-Arginine + 0.233442 L-Asparagine + 0.233442 L-Aspartate + 52.4155 ATP + 0.00504062 Calcium + 0.00504062 Chloride + 0.000557809 CoA + 9.68419e-05 Co2+ + 0.129292 CTP + 0.000686609 Cu2+ + 0.0886878 L-Cysteine + 0.0253397 DATP + 0.0261638 DCTP + 0.0261638 DGTP + 0.0253397 DTTP + 0.000215957 FAD + 0.00650293 Fe2+ + 0.00756142 Fe3+ + 0.254849 L-Glutamine + 0.254849 L-Glutamate + 0.59329 Glycine + 0.208303 GTP + 47.0666 H2O + 0.0917461 L-Histidine + 0.281354 L-Isoleucine + 0.189029 Potassium + 0.436303 L-Leucine + 0.332324 L-Lysine + 0.148832 L-Methionine + 0.00840103 Magnesium + 0.000215957 5,10-Methylenetetrahydrofolate + 0.000669178 Mn2+ + 9.68419e-05 Menaquinol 8 + 0.00177318 NAD+ + 0.000432883 NADP+ + 0.179414 L-Phenylalanine + 0.214074 L-Proline + 0.000215957 Pyridoxal 5'-phosphate + 0.000215957 Riboflavin + 0.208977 L-Serine + 0.004201 Sulfate + 0.000215957 5,6,7,8-Tetrahydrofolate + 0.000215957 Thiamine diphosphate + 0.245675 L-Threonine + 0.0550478 L-Tryptophan + 0.133541 L-Tyrosine + 0.0968419 Undecaprenyl-diphospho-N-acetylmuramoyl-(N-acetylglucosamine)-L-ala-D-glu-meso-2,6-diaminopimeloyl-D-ala-D-ala + 0.139553 UTP + 0.409798 L-Valine + 0.000330231 Zinc => 52.2462 ADP + 52.2462 H+ + 52.242 Phosphate + 0.749462 Diphosphate  (cytosol)

9. Succinyldiaminopimelate transaminase, EC 2.6.1.17
   L-Glutamate + N-Succinyl-2-L-amino-6-oxoheptanedioate => 2-Oxoglutarate + N-Succinyl-LL-2,6-diaminoheptanedioate  (cytosol)

10. Xylose isomerase, EC 5.3.1.5
   D-Fructose => D-Glucose  (cytosol)
   Genes: xylA

11. Oxygen Independent coproporphyrinogen-III oxidase
   2 S-Adenosyl-L-methionine + Coproporphyrinogen III + 2 NADPH + 2 Ferredoxin (oxidized form 4:2) => 2 CO2 + 2 5'-Deoxyadenosine + 2 H+ + 2 L-Methionine + 2 NADP+ + Protoporphyrinogen IX + 2 Ferredoxin (reduced form 4:2)  (cytosol)
   Genes: hemW

12. Ferredoxin : nadp reductase
   H+ + NADH + 2 NADP+ + Ferredoxin (reduced form 4:2) => NAD+ + 2 NADPH + Ferredoxin (oxidized form 4:2)  (cytosol)
   Genes: gltA

13. Pyruvate synthase
   CoA + Pyruvate + Ferredoxin (oxidized form 4:2) <=> Acetyl-CoA + CO2 + H+ + Ferredoxin (reduced form 4:2)  (cytosol)
   Genes: nifJ